DTTP biosynthesis in Zestomonas carbonaria

Class: Pyrimidine metabolism. Proteins placed by automatic annotation (unreviewed entries).

Member: thymidylate synthase (EC 2.1.1.45). Genes: thyA (PSEWESI4_00335, A0A7U7I7G5)
  dUMP + (6R)-5,10-methylene-5,6,7,8-tetrahydrofolate = 7,8-dihydrofolate + dTMP [RHEA:12104]
